Organism: Rattus norvegicus (translated from human by orthology)
Evidence: text mining, prediction, high-throughput screens or automatic expansion of pathway diagrams; not curated as such by hand

Text-mined or predicted regulation:
Transcription factors without a cited paper, each regulates transcription of [this gene product]: E2f4, Egr1, Ets1, Fos, Tfap2c [PAZAR, DoRothEA confidence D]; Esr2 [ReMap, DoRothEA confidence D]; Nrf1 [ENCODE-proximal]

Target: Tax1bp3
Identifier: Q4QQV1
Protein name: Tax1-binding protein 3